2561898.4 (emmamglass/ProbioticsAndWomensHealth), a genome-scale metabolic model of Candidatus Campylobacter infans: subsystems with one or two reactions
The model file names no subsystems; reactions are grouped by the subsystem or pathway that their identifiers have in BiGG, VMH, KEGG or MetaCyc, so a group may be only a fragment of its pathway.
Gene identifiers with a prefix, such as hey:MWE_1561, appear to be sequence matches in KEGG and can belong to other species.

beta-Alanine metabolism
1. L-Aspartate 1-Carboxy-Lyase (Beta-Alanine-Forming), EC 4.1.1.11, 4.1.1.15
   L-Aspartate + H+ → beta-Alanine + CO2  (cytosol)
   Genes: hey:MWE_1561 or cco:CCC13826_1739
2. Pantoate:Beta-Alanine Ligase (Amp-Forming), EC 6.3.2.1
   ATP + beta-Alanine + Pantoate → PPi + AMP + 2 H+ + PAN  (cytosol)
   Genes: chyo:CHH_1379

Galactose metabolism
1. 4-epimerase, EC 5.1.3.2
   UDP-glucose ⇌ UDP-galactose  (cytosol)
   Genes: caj:CIG1485E_1397 or erf:FIU90_05980
2. UDP-D-galactopyranose furanomutase, EC 5.4.99.9
   UDP-galactose ⇌ UDP-D-galacto-1,4-furanose  (cytosol)
   Genes: cek:D0B88_18290

Taurine and hypotaurine metabolism
1. Acetyl-Coa:Phosphate Acetyltransferase, EC 2.3.1.8
   Phosphate + Acetyl-CoA ⇌ Acetylphosphate + CoA  (cytosol)
   Genes: caj:CIG1485E_1061
2. Acetate Kinase (Ec:2.7.2.1), EC 2.7.2.15
   ATP + Acetate ⇌ ADP + Acetylphosphate  (cytosol)
   Genes: cff:CFF8240_0812

Biosynthesis of unsaturated fatty acids
1. rxn07573, EC 1.1.1.-
   3-Oxostearoyl-CoA + NADPH + H+ ⇌ 3-Hydroxystearoyl-CoA + NADP  (cytosol)
   Genes: camr:CAQ16704_0280 or pmx:PERMA_1399 or vsh:BSZ05_05065

S-methyl-5'-thioadenosine degradation III
1. S-Methyl-5'-Thioadenosine Amidohydrolase, EC 3.5.4.31
   H2O + H+ + 5-Methylthioadenosine ⇌ 5'-Deoxy-5'-methylthioinosine + NH3  (cytosol)
   Genes: mvn:Mevan_0800

Styrene degradation
1. Acrylamidase, EC 3.5.1.4
   Acrylamide + H2O → Acrylate + NH3  (cytosol)
   Genes: lagg:B0E33_10030
2. NIT2 (NITRILASE 2), EC 3.5.5.1
   NH3 + PACT → Benzyl cyanide + 2 H2O + H+  (cytosol)
   Genes: cff:CFF8240_0615

Benzoate degradation
1. 4-oxalocrotonate tautomerase, EC 5.3.2.-, 5.3.2.6
   2-Hydroxymuconate ⇌ 4-Oxalocrotonate  (cytosol)
   Genes: ccv:CCV52592_1455
2. 4-Carboxymuconolactone carboxy-lyase, EC 4.1.1.44
   4-Carboxymuconolactone + H+ → 3-oxoadipate-enol-lactone + CO2  (cytosol)
   Genes: hhe:HH_1461 or hhm:BN341_12140

Xylene degradation
1. 2-Hydroxy-5-Methyl-Cis,Cis-Muconate 2-Oxo-5-Methyl-Cis-Muconate Isomerase, EC 5.3.2.-
   2-Hydroxy-5-methyl-cis,cis-muconate ⇌ 2-Oxo-5-methyl-cis-muconate  (cytosol)
   Genes: ccv:CCV52592_1455

cyanate degradation
1. Carbonic acid hydro-lyase, EC 4.2.1.1
   H+ + H2CO3 ⇌ H2O + CO2  (cytosol)
   Genes: cgra:CGRAC_2042

Aminoacyl-tRNA biosynthesis
1. Glu-Trna(Gln):L-Glutamine Amido-Ligase(Adp-Forming), EC 6.3.5.7
   Glu-tRNA(Gln) + H2O + ATP + L-Glutamine ⇌ Gln-tRNA(Gln) + ADP + Phosphate + L-Glutamate + H+  (cytosol)
   Genes: camz:CVIC12175_1037 or camz:CVIC12175_0898 or camz:CVIC12175_0691
2. Asp-tRNA(Asn):L-glutamine amido-ligase (ADP-forming), EC 6.3.5.6
   Asn-tRNA(Asn) + ADP + Phosphate + L-Glutamate + 2 H+ ⇌ Asp-tRNA(Asn) + H2O + ATP + L-Glutamine  (cytosol)
   Genes: camz:CVIC12175_1037 or camz:CVIC12175_0898 or camz:CVIC12175_0691

Kdo transfer to lipid IVA III (Chlamydia)
1. Cmp-3-Deoxy-D-Manno-Oct-2-Ulosonate:(Kdo)2-Lipid Iva 3-Deoxy-D-Manno-Oct-2-Ulosonate Transferase [(2->8) Glycosidic Bond-Forming], EC 2.4.99.14
   CMP-KDO + kdo2-lipid iva ⇌ Kdo3-lipid IVA + CMP + H+  (cytosol)
   Genes: camp:CFT03427_1023 or goh:B932_3539 or hor:Hore_18890 or hhl:Halha_2401

Metabolism of xenobiotics by cytochrome P450
1. Trichloroethanol:NAD+ oxidoreductase, EC 1.1.1.1
   Chloral hydrate + NADH + H+ ⇌ Trichloroethanol + H2O + NAD  (cytosol)
   Genes: afc:AFAEC_0067 or nic:DSQ20_07550 or bsm:BSM4216_0631

Chloroalkane and chloroalkene degradation
1. cis-3-Chloro-2-propene-1-ol:NAD+ oxidoreductase, EC 1.1.1.1
   cis-3-Chloro-2-propene-1-ol + NAD ⇌ cis-3-Chloroallyl aldehyde + NADH + H+  (cytosol)
   Genes: afc:AFAEC_0067 or nic:DSQ20_07550 or bsm:BSM4216_0631
2. Reduced Ferredoxin:Acetylene Oxidoreductase (Atp-Hydrolysing), EC 1.18.6.1
   Ethyne + H2O + ATP + H+ + Reducedferredoxin ⇌ Ethylene + ADP + Phosphate + Oxidizedferredoxin  (cytosol)
   Genes: dsy:DSY0362 or mhor:MSHOH_0705

Naphthalene degradation
1. Alcohol:Nad+ Oxidoreductase, EC 1.1.1.1
   (2-Naphthyl)methanol + NAD ⇌ 2-Naphthaldehyde + NADH + H+  (cytosol)
   Genes: afc:AFAEC_0067 or nic:DSQ20_07550 or bsm:BSM4216_0631
2. 1-Hydroxymethylnaphthalene:Nad+ Oxidoreductase, EC 1.1.1.1
   1-Naphthalenemethanol + NAD ⇌ 1-Naphthaldehyde + NADH + H+  (cytosol)
   Genes: afc:AFAEC_0067 or nic:DSQ20_07550 or bsm:BSM4216_0631

Fatty Acid Degradation
1. primary_alcohol:NAD+ oxidoreductase, EC 1.1.1.1, 1.1.1.71
   1-Alcohol + NAD ⇌ RCHO + NADH + H+  (cytosol)
   Genes: afc:AFAEC_0067 or nic:DSQ20_07550 or bsm:BSM4216_0631

Tyrosine metabolism
1. 3,4-Dihydroxyphenylglycolaldehyde Reductase, EC 1.1.1.1
   3,4-Dihydroxymandelaldehyde + NADH + H+ ⇌ 3,4-Dihydroxyphenylethyleneglycol + NAD  (cytosol)
   Genes: afc:AFAEC_0067 or nic:DSQ20_07550 or bsm:BSM4216_0631
2. 4-Hydroxyphenylpyruvate:oxygen oxidoreductase (decarboxylating), EC 1.2.3.13
   2 p-hydroxyphenylpyruvate + O2 → 2 4-Hydroxyphenylacetate + 2 CO2  (cytosol)

Retinol metabolism
1. Retinol Dehydrogenase, EC 1.1.1.1, 1.1.1.105
   Retinol + NAD ⇌ Retinal + NADH + H+  (cytosol)
   Genes: afc:AFAEC_0067 or nic:DSQ20_07550 or bsm:BSM4216_0631

Streptomycin biosynthesis
1. dTDP-4-dehydro-6-deoxy-D-glucose 3,5-epimerase, EC 5.1.3.13
   dTDP-4-oxo-6-deoxy-D-glucose ⇌ dTDP-4-oxo-L-rhamnose  (cytosol)
   Genes: tpi:TREPR_2376
2. myo-Inositol:NAD+ 2-oxidoreductase, EC 1.1.1.18
   L-Inositol + NAD ⇌ 2-Inosose + NADH + H+  (cytosol)
   Genes: sdr:SCD_n02899

superpathway of seleno-compound metabolism
1. O3-Acetyl-L-serine acetate-lyase (adding hydrogen sulfide), EC 2.5.1.47
   O-Acetyl-L-serine + Selenide ⇌ Selenocysteine + Acetate  (cytosol)
   Genes: caj:CIG1485E_1027

Phenylpropanoid biosynthesis
1. phenylacrylic acid decarboxylase, EC 4.1.1.-
   4-Coumarate + H+ → 4-Vinylphenol + CO2  (cytosol)
   Genes: camp:CFT03427_1614
2. rxn02415, EC 4.1.1.-
   Caffeate + H+ → 3,4-Dihydroxystyrene + CO2  (cytosol)
   Genes: camp:CFT03427_1614

Limonene and pinene degradation
1. Perillyl-alcohol:NAD+ oxidoreductase, EC 1.1.1.144
   Perillyl alcohol + NAD ⇌ Perillaldehyde + NADH + H+  (cytosol)
   Genes: ag:AAC25032

molybdenum cofactor biosynthesis
1. ATP:molybdopterin adenylyltransferase, EC 2.7.7.75
   Molybdopterin + ATP ⇌ 5'-O-{[({[(5aR,8R,9aR)-2-amino-4-oxo-6-sulfanyl-7-sulfido-3,5,5a,8,9a,10-hexahydro-4H-pyrano[3,2-g]pteridin-8-yl]methoxy}phosphinato)oxy]phosphinato}adenosine + PPi  (cytosol)
   Genes: chyo:CHH_0961
2. Adenylyl-Molybdopterin:Molybdate Molybdate Transferase (Amp-Forming), EC 2.10.1.1
   Molybdate + 5'-O-{[({[(5aR,8R,9aR)-2-amino-4-oxo-6-sulfanyl-7-sulfido-3,5,5a,8,9a,10-hexahydro-4H-pyrano[3,2-g]pteridin-8-yl]methoxy}phosphinato)oxy]phosphinato}adenosine + H+ ⇌ Mo-molybdopterin + H2O + AMP  (cytosol)
   Genes: camy:CSUIS_0746 or aai:AARI_04680 or mvs:MVIS_0725 or caj:CIG1485E_0202 or iva:Isova_2221

Inositol phosphate metabolism
1. D-Chiro-Inositol:Nad+ Oxidoreductase, EC 1.1.1.18, 1.1.1.369
   (+)-chiro-inositol + NAD ⇌ (2R,3R,4S,5S,6R)-2,3,4,5,6-pentahydroxycyclohexanone + NADH + H+  (cytosol)
   Genes: sdr:SCD_n02899

Drug metabolism - other enzymes
1. 6-thioinosine 5'-monophosphate:NAD+ oxidoreductase, EC 1.1.1.205
   6-Thioinosine 5'-monophosphate + H2O + NAD ⇌ 6-Thioxanthine 5'-monophosphate + NADH + H+  (cytosol)
   Genes: chyo:CHH_0545
2. 6-Thioxanthine 5'-Monophosphate:L-Glutamine Amido-Ligase (Amp-Forming), EC 6.3.5.2
   6-Thioxanthine 5'-monophosphate + H2O + ATP + L-Glutamine ⇌ 6-Thioguanosine monophosphate + PPi + AMP + L-Glutamate + 3 H+  (cytosol)
   Genes: camp:CFT03427_1241

Pentose and glucuronate interconversions
1. GALU, EC 2.7.7.9
   UTP + Glucose-1-phosphate ⇌ PPi + UDP-glucose  (cytosol)
   Genes: camz:CVIC12175_0589

pyruvate fermentation to acetate and lactate I
1. Pyruvate Dehydrogenase, EC 1.2.1.-, 1.2.1.M10, 1.2.4.1
   NAD + CoA + Pyruvate ⇌ NADH + CO2 + Acetyl-CoA  (cytosol)
   Genes: vmo:VMUT_1161

Carbon fixation in photosynthetic organisms
1. Transketolase, Putative, EC 2.2.1.1
   D-fructose-6-phosphate + Glyceraldehyde3-phosphate ⇌ D-Xylulose5-phosphate + D-Erythrose4-phosphate  (cytosol)
   Genes: clx:CLAN_1539
2. Sedoheptulose 1,7-Bisphosphate D-Glyceraldehyde-3-Phosphate-Lyase, EC 4.1.2.-, 4.1.2.13
   Glycerone-phosphate + D-Erythrose4-phosphate ⇌ Sedoheptulose 1,7-bisphosphate  (cytosol)
   Genes: ccv:CCV52592_0113

superpathway of (Kdo)2-lipid A biosynthesis
1. D-Arabinose-5-Phosphate Aldose-Ketose-Isomerase, EC 5.3.1.13
   D-Ribulose5-phosphate ⇌ D-Arabinose5-phosphate  (cytosol)
   Genes: caj:CIG1485E_1705

Phosphonate and phosphinate metabolism
1. 3-phosphonopyruvate carboxy-lyase, EC 4.1.1.82
   3-Phosphonopyruvate + H+ → Phosphonoacetaldehyde + CO2  (cytosol)
   Genes: cju:C8J_1330
2. Phosphoenolpyruvate 2,3-phosphonomutase, EC 5.4.2.9
   3-Phosphonopyruvate → Phosphoenolpyruvate + H+  (cytosol)
   Genes: zpl:ZBT109_1640 or nio:NITINOP_0319

mannosylfructose biosynthesis
1. GDP-mannose: D-fructose-6-phosphate 2-alpha-D-mannosyltransferase, EC 2.4.1.246
   GDP-mannose + 6-O-phosphonato-beta-D-fructofuranose ⇌ Mannosylfructose 6-phosphate + GDP  (cytosol)
   Genes: mmed:Mame_02236

Fluorobenzoate degradation
1. 5-fluoromuconolactone lactonohydrolase, EC 3.1.1.45
   5-Fluoromuconolactone + H2O ⇌ F- + 2 H+ + Maleylacetate  (cytosol)
   Genes: xba:C7S18_18470
2. 4-fluoromuconolactone lactonohydrolase, EC 3.1.1.45
   4-Fluoromuconolactone + H2O ⇌ 2 H+ + F- + Maleylacetate  (cytosol)
   Genes: xba:C7S18_18470

Toluene degradation
1. Dienelactone Hydrolase, EC 3.1.1.45
   2-Chloro-5-methyl-cis-dienelactone + H2O ⇌ 2-Chloro-5-methylmaleylacetate + H+  (cytosol)
   Genes: xba:C7S18_18470
2. Dienelactone Hydrolase, EC 3.1.1.45
   3-Chloro-2-methylmaleylacetate + H+ → 3-Chloro-2-methyldienelactone + H2O  (cytosol)
   Genes: xba:C7S18_18470

Cyanoamino acid metabolism
1. alpha-Aminopropiononitrile aminohydrolase, EC 3.5.5.1
   alpha-Aminopropiononitrile + 2 H2O + H+ ⇌ NH3 + D-Alanine  (cytosol)
   Genes: cff:CFF8240_0615
2. gamma-Amino-gamma-cyanobutanoate aminohydrolase, EC 3.5.5.1
   4-Amino-4-cyanobutanoic acid + 2 H2O ⇌ NH3 + D-Glutamate  (cytosol)
   Genes: cff:CFF8240_0615

Biosynthesis of ansamycins
1. rxn04448, EC 4.2.1.144
   AminoDHS → AHBA + H2O + H+  (cytosol)
   Genes: chk:D4L85_19495
2. 1-deoxy-1-imino-D-erythrose 4-phosphate synthase, EC 2.2.1.1
   Aminofructose 6-phosphate + ribose-5-phosphate ⇌ Iminoerythrose 4-phosphate + Sedoheptulose7-phosphate  (cytosol)
   Genes: clx:CLAN_1539

poly(ribitol phosphate) wall teichoic acid biosynthesis I (B. subtilis)
1. Udp-N-Acetyl-D-Mannosamine:N-Acetyl-Beta-D-Glucosaminyldiphosphoundecaprenol Beta-1,4-N-Acetylmannosaminyltransferase, EC 2.4.1.187
   Undecaprenyl diphospho N-acetyl-glucosamine + UDP-N-acetyl-D-mannosamine ⇌ N-Acetyl-beta-D-mannosaminyl-1,4-N-acetyl-D- glucosaminyldiphosphoundecaprenol + UDP  (cytosol)

mevalonate pathway II (archaea)
1. phosphomevalonate decarboxylase
   5-phosphomevalonate + H+ → Isopentenyl phosphate + H2O + CO2  (cytosol)

pyoverdine I biosynthesis
1. RXN-11126
   2 N5-formyl-N5-hydroxy-L-ornithine + L-2,4-Diaminobutyrate + L-Glutamate + L-Lysine + L-Arginine + 2 L-Serine + L-Tyrosine + 2 L-Threonine ⇌ ferribactin + 12 H2O  (cytosol)
2. rxn42091_c
   11 ATP + L-Glutamate + L-Lysine + L-Arginine + 2 L-Serine + L-Tyrosine + 2 L-Threonine + L-2,4-Diaminobutyrate + 2 N5-formyl-N5-hydroxy-L-ornithine ⇌ H2O + 11 PPi + 11 AMP + 22 H+ + ferribactin  (cytosol)

nitrite-dependent anaerobic methane oxidation
1. R09996
   2 NO ⇌ O2 + N2  (cytosol)

L-lysine biosynthesis I
1. L-Aspartate-4-Semialdehyde Hydro-Lyase (Adding Pyruvate And Cyclizing), EC 4.2.1.52
   Pyruvate + L-Aspartate4-semialdehyde → Dihydrodipicolinate + 2 H2O + H+  (cytosol)

nitrogen fixation II (flavodoxin)
1. Reduced Flavodoxin:Dinitrogen Oxidoreductase (Atp-Hydrolysing), EC 1.19.6.1
   H2O + ATP + 7 H+ + N2 + 6 Reduced-flavodoxins ⇌ ADP + Phosphate + 2 NH3 + 6 Oxidized-flavodoxins  (cytosol)

iron reduction and absorption
1. RXN-9458.ce
   2 Fe2+ [extracellular] ⇌ 2 Fe2+ [cytosol]

nitrate reduction I (denitrification)
1. Trans-Rxn0-239.Cp
   Nitrite [extracellular] + Nitrate [extracellular] ⇌ Nitrite [cytosol] + Nitrate [cytosol]

gibberellin biosynthesis IV (Gibberella fujikuroi)
1. RXN-7619, EC 1.14.-.-
   NADPH + O2 + Gibberellin A14 ⇌ NADP + CO2 + 4 H+ + Gibberellin A4  (cytosol)

4-aminophenol degradation
1. benzene-1,4-diol synthase, EC 3.5.4.-
   H2O + H+ + p-Aminophenol ⇌ NH3 + Quinol  (cytosol)

enterobacterial common antigen biosynthesis
1. Udp-N-Acetyl-D-Glucosamine:Undecaprenyl-Phosphate N-Acetyl-D-Glucosamine Phosphotransferase, EC 2.7.8.33
   UDP-N-acetylglucosamine + Undecaprenylphosphate ⇌ UMP + Undecaprenyl diphospho N-acetyl-glucosamine  (cytosol)

assimilatory sulfate reduction II
1. SULFITE-REDUCTASE-FERREDOXIN-RXN, EC 1.8.7.1
   6 Oxidized-ferredoxins + 3 H2O + H2S ⇌ 6 Reduced-ferredoxins + 6 H+ + Sulfite  (cytosol)

Bisphenol degradation
1. aryl-ester hydrolase, EC 3.1.1.-, 3.1.1.2
   H2O + 4-Hydroxyphenylacetate ⇌ Acetate + Quinol  (cytosol)

L-leucine degradation I
1. 4-Methyl-2-Oxopentanoate:Nad+ Oxidoreductase (Coa-Mehtylpropanoylating), EC 1.2.1.25
   NAD + CoA + 4MOP ⇌ Isovaleryl-CoA + NADH + CO2  (cytosol)

9-decynoate biosynthesis
1. acyl-[acyl-carrier-protein] synthetase  (n-C10:0), EC 6.2.1.20
   Decanoate + ATP + ACP ⇌ PPi + AMP + H+ + Decanoyl-ACP  (cytosol)

rubber biosynthesis
1. Farnesyl Diphosphate:Isopentenyl Diphosphate Farnesyl Cistransferase, EC 2.5.1.-
   Isopentenyldiphosphate + Farnesyldiphosphate → trans,trans,cis-Geranylgeranyl diphosphate + PPi + H+  (cytosol)

hydrogen production I
1. bifurcating [FeFe] hydrogenase, EC 1.12.1.4
   NAD + 2 H2 + 2 Oxidized-ferredoxins ⇌ NADH + 3 H+ + 2 Reduced-ferredoxins  (cytosol)

L-methionine biosynthesis IV (archaea)
1. rxn41427_c, EC 2.8.1.m
   3 H+ + H2S + L-Aspartate4-semialdehyde + 2 Reduced-ferredoxins ⇌ H2O + Homocysteine + 2 Oxidized-ferredoxins  (cytosol)